A KEGG organism pathway
Organism: Methylovirgula sp. HY1 (Prokaryotes > Bacteria > Alphaproteobacteria > Methylovirgula)
Genes are placed on KEGG's reference pathway by orthology. The organism may not use every step.
Only part of this genome's gene assignments is listed here.

## Genes
* secB (MHY1_02315): preprotein translocase subunit SecB [K03071]
* secE (MHY1_00901): preprotein translocase subunit SecE [K03073]
* MHY1_01320: preprotein translocase subunit SecF [K03074]
* secG (MHY1_00740): preprotein translocase subunit SecG [K03075]
* secY (MHY1_00868): preprotein translocase subunit SecY [K03076]
* lspA (MHY1_01314): signal peptidase II [K03101; EC 3.4.23.36]
* ffh (MHY1_01988): signal recognition particle subunit SRP54 [K03106; EC 3.6.5.4]
* ftsY (MHY1_02129): fused signal recognition particle receptor [K03110]
* tatA (MHY1_00853): sec-independent protein translocase protein TatA [K03116]
* tatB (MHY1_00852): sec-independent protein translocase protein TatB [K03117]
* tatC (MHY1_00851): sec-independent protein translocase protein TatC [K03118]
* MHY1_01322: preprotein translocase subunit YajC [K03210]
* yidC (MHY1_02053): YidC/Oxa1 family membrane protein insertase [K03217]

Name of this pathway: Protein export - Methylovirgula sp. HY1
KEGG pathway mehy03060
Class: Genetic Information Processing > Folding, sorting and degradation
